Pyruvate metabolism - Terribacillus sp. DMT04
KEGG pathway taid00620
Organism: Terribacillus sp. DMT04 (Prokaryotes > Bacteria > Bacilli > Terribacillus)
Projected from a reference pathway through KEGG orthologs, so not all of it need apply to this organism.
Class: Metabolism > Carbohydrate metabolism

Pyruvate oxidation, pyruvate => acetyl-CoA (module M00307, complete in this genome)
(1) Pyruvate + Thiamin diphosphate => 2-(alpha-Hydroxyethyl)thiamine diphosphate. Pyruvate + Thiamin diphosphate <=> 2-(alpha-Hydroxyethyl)thiamine diphosphate + CO2 (R00014, EC 1.2.4.1). Catalysed by pyruvate dehydrogenase E1 component subunit alpha: pdhA (KS242_07265); pyruvate dehydrogenase E1 component subunit beta: KS242_07270.
(2) 2-(alpha-Hydroxyethyl)thiamine diphosphate + Enzyme N6-(lipoyl)lysine <=> [Dihydrolipoyllysine-residue acetyltransferase] S-acetyldihydrolipoyllysine + Thiamin diphosphate (R03270, EC 1.2.4.1). Catalysed by pyruvate dehydrogenase E1 component subunit alpha: pdhA; pyruvate dehydrogenase E1 component subunit beta: KS242_07270.
(3) [Dihydrolipoyllysine-residue acetyltransferase] S-acetyldihydrolipoyllysine <=> Acetyl-CoA + Enzyme N6-(dihydrolipoyl)lysine. Acetyl-CoA + Enzyme N6-(dihydrolipoyl)lysine <=> CoA + [Dihydrolipoyllysine-residue acetyltransferase] S-acetyldihydrolipoyllysine (R02569, EC 2.3.1.12). Catalysed by pyruvate dehydrogenase E2 component (dihydrolipoyllysine-residue acetyltransferase): KS242_07275.
* Alternative to steps 1-3: Pyruvate => Acetyl-CoA. Pyruvate + CoA + NAD+ <=> Acetyl-CoA + CO2 + NADH + H+ (R00209, EC 1.2.1.104). Catalysed by pyruvate dehydrogenase E1 component subunit alpha: pdhA; pyruvate dehydrogenase E1 component subunit beta: KS242_07270; dihydrolipoyl dehydrogenase: lpdA (KS242_07280), lpdA (KS242_09910); pyruvate dehydrogenase E2 component (dihydrolipoyllysine-residue acetyltransferase): KS242_07275.
(4) Enzyme N6-(dihydrolipoyl)lysine <=> Enzyme N6-(lipoyl)lysine. Enzyme N6-(dihydrolipoyl)lysine + NAD+ <=> Enzyme N6-(lipoyl)lysine + NADH + H+ (R07618, EC 1.8.1.4). Catalysed by dihydrolipoyl dehydrogenase: lpdA.

Phosphate acetyltransferase-acetate kinase pathway, acetyl-CoA => acetate (module M00579, complete in this genome)
(1) Acetyl-CoA <=> Acetyl phosphate. Acetyl-CoA + Orthophosphate <=> CoA + Acetyl phosphate (R00230, EC 2.3.1.8). Catalysed by phosphate acetyltransferase: pta (KS242_14515).
(2) Acetyl phosphate <=> Acetate. ATP + Acetate <=> ADP + Acetyl phosphate (R00315, EC 2.7.2.1). Catalysed by acetate kinase: KS242_11810.

Further reactions
* Oxaloacetate <=> (S)-Malate. (S)-Malate + NAD+ <=> Oxaloacetate + NADH + H+ (R00342, EC 1.1.1.37). Catalysed by malate dehydrogenase: mdh (KS242_11715).
* Phosphoenolpyruvate => Pyruvate. ATP + Pyruvate <=> ADP + Phosphoenolpyruvate (R00200, EC 2.7.1.40). Catalysed by pyruvate kinase: pyk (KS242_11745).
* Pyruvate => Acetyl phosphate. Pyruvate + Orthophosphate + Oxygen <=> Acetyl phosphate + Hydrogen peroxide + CO2 (R00207, EC 1.2.3.3). Catalysed by pyruvate oxidase: KS242_07235.
* Acetyl phosphate => Acetate. Acetyl phosphate + H2O <=> Acetate + Orthophosphate (R00317, EC 3.6.1.7). Catalysed by acylphosphatase: KS242_09095.
* Acetate <=> Acetyl adenylate. ATP + Acetate <=> Diphosphate + Acetyl adenylate (R00316, EC 6.2.1.1). Catalysed by acetyl-CoA synthetase: acsA (KS242_00225), KS242_04490, acsA (KS242_12840).
* Acetyl adenylate <=> Acetyl-CoA. Acetyl adenylate + CoA <=> AMP + Acetyl-CoA (R00236, EC 6.2.1.1). Catalysed by acetyl-CoA synthetase: acsA, KS242_04490.
* (S)-Malate <=> Pyruvate. (S)-Malate + NAD+ <=> Pyruvate + CO2 + NADH + H+ (R00214, EC 1.1.1.38). Catalysed by malate dehydrogenase (oxaloacetate-decarboxylating): KS242_01915, KS242_02295, KS242_11765.
* Pyruvate => Oxaloacetate. ATP + Pyruvate + HCO3- <=> ADP + Orthophosphate + Oxaloacetate (R00344, EC 6.4.1.1). Catalysed by pyruvate carboxylase: pyc (KS242_07355).
* Acetyl-CoA => Malonyl-CoA. ATP + Acetyl-CoA + HCO3- <=> ADP + Orthophosphate + Malonyl-CoA (R00742, EC 6.4.1.2). Catalysed by acetyl-CoA carboxylase, biotin carboxylase subunit: accC (KS242_10090); acetyl-CoA carboxylase carboxyl transferase subunit alpha: accA (KS242_11755); acetyl-CoA carboxylase carboxyl transferase subunit beta: accD (KS242_11760); acetyl-CoA carboxylase biotin carboxyl carrier protein: accB (KS242_10095).
* Acetyl-CoA => alpha-Isopropylmalate. alpha-Isopropylmalate + CoA <=> Acetyl-CoA + 3-Methyl-2-oxobutanoic acid + H2O (R01213, EC 2.3.3.13). Catalysed by 2-isopropylmalate synthase: KS242_07045.
* (R)-Lactate => Pyruvate. (R)-Lactate + 2 Ferricytochrome c <=> Pyruvate + 2 Ferrocytochrome c + 2 H+ (R00197, EC 1.1.2.4). Catalysed by D-lactate dehydrogenase (cytochrome): KS242_02300.
* Oxaloacetate <=> Phosphoenolpyruvate. ATP + Oxaloacetate <=> ADP + Phosphoenolpyruvate + CO2 (R00341, EC 4.1.1.49). Catalysed by phosphoenolpyruvate carboxykinase (ATP): pckA (KS242_12135).
* Phosphoenolpyruvate => Pyruvate. Nucleoside triphosphate + Pyruvate <=> NDP + Phosphoenolpyruvate (R02320, EC 2.7.1.40). Catalysed by pyruvate kinase: pyk.
* (S)-Malate <=> Fumarate. (S)-Malate <=> Fumarate + H2O (R01082, EC 4.2.1.2). Catalysed by fumarate hydratase, class II: fumC (KS242_05580).
* (S)-Lactate => Acetate. (S)-Lactate + Oxygen <=> Acetate + CO2 + H2O (R00319, EC 1.13.12.4). Catalysed by lactate 2-monooxygenase: KS242_01890.
* (S)-Lactate <=> Pyruvate. (S)-Lactate + NAD+ <=> Pyruvate + NADH + H+ (R00703, EC 1.1.1.27). Catalysed by L-lactate dehydrogenase: KS242_03220.
* Acetaldehyde <=> Acetate. Acetaldehyde + NAD+ + H2O <=> Acetate + NADH + H+ (R00710, EC 1.2.1.3). Catalysed by aldehyde dehydrogenase (NAD+): KS242_05160, KS242_15445.
* Ethanol <=> Acetaldehyde. Ethanol + NAD+ <=> Acetaldehyde + NADH + H+ (R00754, EC 1.1.1.1). Catalysed by S-(hydroxymethyl)glutathione dehydrogenase / alcohol dehydrogenase: KS242_01980, KS242_04695.
* (R)-S-Lactoylglutathione => (R)-Lactate. (R)-S-Lactoylglutathione + H2O <=> Glutathione + (R)-Lactate (R01736, EC 3.1.2.6). Catalysed by hydroxyacylglutathione hydrolase: KS242_10265.
* Methylglyoxal => Pyruvate. Methylglyoxal + NAD+ + H2O <=> Pyruvate + NADH + H+ (R00203, EC 1.2.1.22). Catalysed by lactaldehyde dehydrogenase / glycolaldehyde dehydrogenase: aldA (KS242_00220).
* (S)-Lactaldehyde => (S)-Lactate. (S)-Lactaldehyde + NAD+ + H2O <=> (S)-Lactate + NADH + H+ (R01446, EC 1.2.1.22). Catalysed by lactaldehyde dehydrogenase / glycolaldehyde dehydrogenase: aldA.
* (R)-S-Lactoylglutathione <=> Methylglyoxal. (R)-S-Lactoylglutathione <=> Glutathione + Methylglyoxal (R02530, EC 4.4.1.5). Catalysed by lactoylglutathione lyase: KS242_04400.

Modules complete in this genome
* Phosphate acetyltransferase-acetate kinase pathway, acetyl-CoA => acetate (M00579)
* Pyruvate oxidation, pyruvate => acetyl-CoA (M00307)
